Organism: Desulfuromonas soudanensis. Proteins placed by automatic annotation (unreviewed entries).

Sub-pathway: FMN from riboflavin (ATP route)
Step 1 of 1: riboflavin kinase (EC 2.7.1.26); FAD synthase (EC 2.7.7.2). Genes: ribF (DSOUD_2164, A0A0M3QFW3)
  riboflavin + ATP = FMN + ADP + H(+) [RHEA:14357]
  FMN + ATP + H(+) = FAD + diphosphate [RHEA:17237]

Pathway: FMN biosynthesis (cofactor biosynthesis) in Desulfuromonas soudanensis.
